Organism: Lactuca sativa
Source: MapMan bin assignment (PLAZA 5.0)

Genes assigned to this bin (1):
- Lsat_1_v5_gn_8_37441

MapMan bin: Cytoskeleton organisation > plastid movement > motility factor (CHUP)
Identifier: 20.5.1
Parent bin: Cytoskeleton organisation > plastid movement
